One subsystem of Gut microbiome atlas model msp_1136, a genome-scale metabolic model of unclassified Clostridiales 5 (metagenomic species pangenome msp_1136): 6 reactions.
The model file names no subsystems; reactions are grouped by the subsystem or pathway that their identifiers have in BiGG, VMH, KEGG or MetaCyc, so a group may be only a fragment of its pathway.

- NAD + Formate -> NADH + CO2 in the cytosol. Formate:NAD+ oxidoreductase (EC 1.2.1.2), no gene assigned.
- NAD + Glycine + Tetrahydrofolate <-> NADH + CO2 + NH3 + 5-10-Methylenetetrahydrofolate in the cytosol. glycine synthase (EC 2.1.2.10), no gene assigned.
- H2O + NAD + Glycolaldehyde -> NADH + 2 H+ + Glycolate in the cytosol. glycolaldehyde:NAD+ oxidoreductase (EC 1.2.1.21), no gene assigned.
- O2 + Glycolate -> H2O2 + Glyoxalate in the cytosol. (S)-2-Hydroxy-acid:oxygen 2-oxidoreductase (EC 1.1.3.15), no gene assigned.
- H2O + 2-Phosphoglycolate -> Phosphate + H+ + Glycolate in the cytosol. 2-Phosphoglycolate phosphohydrolase (EC 3.1.3.18), no gene assigned.
- Hydroxypyruvate <-> Tartronate semialdehyde in the cytosol. Hydroxypyruvate ketol-isomerase (EC 5.3.1.22), no gene assigned.

Subsystem: Glyoxylate and dicarboxylate metabolism